One subsystem of AGORA2 Bacteroides caccae ERR1022460, a genome-scale metabolic model of Bacteroides caccae ERR1022460, version 2.01: 11 reactions and 10 genes.

- ATP + 5-Phospho-alpha-D-ribose 1-diphosphate -> Diphosphate + 1-(5-Phosphoribosyl)-ATP in the cytosol. ATP phosphoribosyltransferase (EC 2.4.2.17), encoded by ERR1022460.contigs.RAST.CDS.4466.
- H2O + 1-(5-Phosphoribosyl)-ATP -> H+ + Diphosphate + 1-(5-Phosphoribosyl)-AMP in the cytosol. phosphoribosyl-ATP pyrophosphatase (EC 3.6.1.31), encoded by ERR1022460.contigs.RAST.CDS.1049 and ERR1022460.contigs.RAST.CDS.1049.
- H2O + 1-(5-Phosphoribosyl)-AMP -> 1-(5-Phosphoribosyl)-5-[(5-phosphoribosylamino)methylideneamino]imidazole-4-carboxamide in the cytosol. phosphoribosyl-AMP cyclohydrolase (EC 3.5.4.19), encoded by ERR1022460.contigs.RAST.CDS.1049 and ERR1022460.contigs.RAST.CDS.1049.
- 1-(5-Phosphoribosyl)-5-[(5-phosphoribosylamino)methylideneamino]imidazole-4-carboxamide <-> 5-[(5-phospho-1-deoxyribulos-1-ylamino)methylideneamino]-1-(5-phosphoribosyl)imidazole-4-carboxamide in the cytosol. 1-(5-phosphoribosyl)-5-[(5-phosphoribosylamino)methylideneamino)imidazole-4-carboxamide isomerase (EC 5.3.1.16), encoded by ERR1022460.contigs.RAST.CDS.1051.
- L-glutamine + 5-[(5-phospho-1-deoxyribulos-1-ylamino)methylideneamino]-1-(5-phosphoribosyl)imidazole-4-carboxamide -> 5-Amino-1-(5-Phospho-D-ribosyl)imidazole-4-carboxamide + D-erythro-1-(Imidazol-4-yl)glycerol 3-phosphate + L-glutamate + H+ in the cytosol. Imidazole-glycerol-3-phosphate synthase (EC 2.4.2.-), encoded by ERR1022460.contigs.RAST.CDS.1052 and ERR1022460.contigs.RAST.CDS.1050.
- D-erythro-1-(Imidazol-4-yl)glycerol 3-phosphate -> H2O + 3-(Imidazol-4-yl)-2-oxopropyl phosphate in the cytosol. imidazoleglycerol-phosphate dehydratase (EC 4.2.1.19), encoded by ERR1022460.contigs.RAST.CDS.4463.
- 2-Oxoglutarate + L-Histidinol phosphate <-> L-glutamate + 3-(Imidazol-4-yl)-2-oxopropyl phosphate in the cytosol. Histidinol-phosphate aminotransferase (EC 2.6.1.9), encoded by ERR1022460.contigs.RAST.CDS.4464 and ERR1022460.contigs.RAST.CDS.2654.
- H2O + L-Histidinol phosphate -> L-Histidinol + phosphate in the cytosol. histidinol-phosphatase (EC 3.1.3.15), encoded by ERR1022460.contigs.RAST.CDS.4463.
- L-Histidinol + NAD+ <-> H+ + L-Histidinal + NADH in the cytosol. L-histidinol:NAD+ oxidoreductase, encoded by ERR1022460.contigs.RAST.CDS.4465.
- H2O + L-Histidinal + NAD+ -> 2 H+ + L-histidine + NADH in the cytosol. L-histidinal:NAD+ oxidoreductase, encoded by ERR1022460.contigs.RAST.CDS.4465.
- H2O + Urocanate -> 4-Imidazolone-5-propanoate in the cytosol. Urocanase (EC 4.2.1.49), encoded by ERR1022460.contigs.RAST.CDS.3924.

Genes: ERR1022460.contigs.RAST.CDS.4466, ERR1022460.contigs.RAST.CDS.4465, ERR1022460.contigs.RAST.CDS.4463, ERR1022460.contigs.RAST.CDS.4464, ERR1022460.contigs.RAST.CDS.2654, ERR1022460.contigs.RAST.CDS.1052, ERR1022460.contigs.RAST.CDS.1050, ERR1022460.contigs.RAST.CDS.1049, ERR1022460.contigs.RAST.CDS.1051, ERR1022460.contigs.RAST.CDS.3924

Subsystem: Histidine metabolism